Ubiquinone biosynthesis in Rhizobium azibense

Class: Cofactor biosynthesis. Proteins placed by automatic annotation (unreviewed entries).

Member: 4-hydroxybenzoate polyprenyltransferase (EC 2.5.1.39). Genes: ubiA (EV130_103267, A0A4R3R4F8)
  all-trans-octaprenyl diphosphate + 4-hydroxybenzoate = 4-hydroxy-3-(all-trans-octaprenyl)benzoate + diphosphate [RHEA:27782]
Member: 2-methoxy-6-polyprenyl-1,4-benzoquinol methylase (EC 2.1.1.201); demethylmenaquinone methyltransferase (EC 2.1.1.163). Genes: ubiE (EV130_104271, A0A4R3QZ24)
  a 2-methoxy-6-(all-trans-polyprenyl)benzene-1,4-diol + S-adenosyl-L-methionine = a 5-methoxy-2-methyl-3-(all-trans-polyprenyl)benzene-1,4-diol + S-adenosyl-L-homocysteine + H(+) [RHEA:28286]
  a 2-demethylmenaquinol + S-adenosyl-L-methionine = a menaquinol + S-adenosyl-L-homocysteine + H(+) [RHEA:42640]
Member: 3-demethylubiquinol 3-O-methyltransferase (EC 2.1.1.64); 2-polyprenyl-6-hydroxyphenol methylase (EC 2.1.1.222). Genes: ubiG (EV130_114102, A0A4R3QB72)
  a 3-demethylubiquinol + S-adenosyl-L-methionine = a ubiquinol + S-adenosyl-L-homocysteine + H(+) [RHEA:44380]
  a 3-(all-trans-polyprenyl)benzene-1,2-diol + S-adenosyl-L-methionine = a 2-methoxy-6-(all-trans-polyprenyl)phenol + S-adenosyl-L-homocysteine + H(+) [RHEA:31411]
Other members. Genes: EV130_107244 (A0A4R3QZ08), EV130_11267 (A0A4R3RHI3), EV130_104272 (A0A4R3RU11)
